Organism: Neisseria weaveri. Proteins placed by automatic annotation (unreviewed entries).

Sub-pathway: AMP from ADP
Step 1 of 1: adenylate kinase (EC 2.7.4.3). Genes: adk (NCTC12742_00642, A0A448VKN3)
  AMP + ATP = 2 ADP [RHEA:12973]

Sub-pathway: AMP from adenine
Step 1 of 1: adenine phosphoribosyltransferase (EC 2.4.2.7). Genes: apt (NCTC12742_01696, A0A448VPU4)
  AMP + diphosphate = 5-phospho-alpha-D-ribose 1-diphosphate + adenine [RHEA:16609]

Pathway: AMP biosynthesis via salvage pathway (purine metabolism) in Neisseria weaveri.
